Polypeptide chain elongation in Scedosporium apiospermum

Class: Protein biosynthesis. Proteins placed by automatic annotation (unreviewed entries).

Member. Genes: SAPIO_CDS1535 (A0A084GEH9)
  ATP + H2O = ADP + phosphate + H(+) [RHEA:13065]
Other members. Genes: MEF1 (SAPIO_CDS4367, A0A084G8S4)
